Exchange and demand reactions in Rhodotorula sp.
Subsystem of Rhodotorula sp. strain JG-1b (RamanLab/Metabolic-Modelling-of-the-ISS-Microbiome), a genome-scale metabolic model of Rhodotorula sp.. It holds 168 reactions.

Boundary reactions, extracellular space, both ways: episterol ester, yeast-specific; Sulfite; 3MOP; Peptide; TTP; Glycine; Guanosine; Citrate; Thymine; D-Arabinose; Zymosterol; 1,3-beta-Glucan; S-Adenosyl-L-methionine; Palmitate; Pyruvate; L-Tryptophan; Taurine; Formate; isobutyl acetate; Maltose; Deoxyuridine; BIOT; D-Galacturonate; 5-Aminolevulinate; K+; sn-glycero-3-Phospho-1-inositol; 2-Methylbutanal; L Sorbose; Guanine; Thiamine phosphate; D-Fructose; Mannan; L-Glutamine; Sulfate; 2-methylbutyl acetate; fecosterol ester, yeast-specific; L-Glutamate; octadecadienoate n C182; Sorbitol; D-Gulitol; 7-8-Diaminononanoate; H+; Succinate; Uracil; Episterol; L-Valine; Xylose; L-Methionine; Deoxyguanosine; Glycerol; 2-Isopropylmalate; Acetate; Thiamin; L-Phenylalanine; Glycolaldehyde; FMN; Lecithin; Cytidine; Niacin; L-Lyxitol; Putrescine; Indoleacetaldehyde; L-Leucine; Allantoin; L-Histidine; L-Cysteine; O2; Fe2+; N,N-bisformyl-dityrosine; PAN; D-Mannose; Acetaldehyde; D-Glucose; Cytosine; Oxaloacetate; Adenosine 3-5-bisphosphate; Galactose; L-Alanine; alpha-Tolualdehyde; L-Arginine; S-Methyl-L-methionine; L-Threonine; Sucrose; Adenosine; ddca; phosphatidyl 1D myo inositol yeast specific; Phenethyl acetate; CoA; D-Glucosamine phosphate; D-Lactate; GABA; L-Tyrosine; L-Serine; Isoamyl acetate; Decanoate; Glyoxalate; 8-Amino-7-oxononanoate; L-Malate; ergosterol-ester; D-Ribose; Urea; Melibiose; HYXN; BDOH; Allantoate; Adenine; 2-Oxoglutarate; L-Lactate; Aminoethanol; Ammonia; L-Proline; ABEE; Oxidized glutathione; Ergosterol; Isoamyl alcohol; GSH; Deoxyadenosine; 2-methyl-1-butanol; Glycerophosphocholine; Pectin; TPP; Fumarate; 3-Methylbutanal; Nicotinamide ribonucleotide; Na+; 2-Hydroxybutyrate; Acyl-CoA; L-Arabinose; Spermidine; Xylitol; Ethanol; Uridine; Carnitine; Acetic ester; Xanthosine; hexacosanoate; octadecenoate; L-Lysine; Deoxycytidine; H2O; Deoxyinosine; Fecosterol; Isobutyl alcohol; Spermine; XAN; hexadecenoate; Riboflavin; Phosphate; Inosine; CO2.
Boundary reactions, extracellular space, both ways: L-Aspartate; 2-phenylethanol; TRHL; 2,5-Diaminopentanoate; Tryptophol; ocdca; Myristic acid; NADP; L-Inositol; lanosterol ester, yeast-specific; L-Asparagine; Thymidine; Choline; zymosterol ester, yeast-specific; Lanosterol; L-Isoleucine; 2-methylpropanal.
Boundary reactions, cytosol, leaves the system: S-Adenosyl-4-methylthio-2-oxobutanoate.